Organism: Flavobacterium segetis. Proteins placed by automatic annotation (unreviewed entries).

Sub-pathway: protein N(6)-(lipoyl)lysine from octanoyl-[acyl-carrier-protein]
Step 1 of 2: lipoyl(octanoyl) transferase (EC 2.3.1.181). Genes: lipB (SAMN05444396_104155, A0A1M5GU23)
  octanoyl-[ACP] + L-lysyl-[protein] = N(6)-octanoyl-L-lysyl-[protein] + holo-[ACP] + H(+) [RHEA:17665]
Step 2 of 2: lipoyl synthase (EC 2.8.1.8). Genes: lipA (SAMN05444396_101450, A0A1M5EL28)
  [[Fe-S] cluster scaffold protein carrying a second [4Fe-4S](2+) cluster] + N(6)-octanoyl-L-lysyl-[protein] + 2 oxidized [2Fe-2S]-[ferredoxin] + 2 S-adenosyl-L-methionine + 4 H(+) = [[Fe-S] cluster scaffold protein] + N(6)-[(R)-dihydrolipoyl]-L-lysyl-[protein] + 4 Fe(3+) + 2 hydrogen sulfide + 2 5'-deoxyadenosine + 2 L-methionine + 2 reduced [2Fe-2S]-[ferredoxin] [RHEA:16585]

Pathway: protein lipoylation via endogenous pathway (protein modification) in Flavobacterium segetis.
